Organism: Zoysia japonica ssp. nagirizaki
Source: MapMan bin assignment (PLAZA 5.0)

Genes assigned to this bin (2):
- Zjn_sc00065.1.g00720.1.sm.mk
- Zjn_sc00088.1.g00800.1.am.mkhc

MapMan bin: Cell cycle organisation > mitosis and meiosis > meiotic recombination > meiotic initiation > regulatory protein (DYAD/SWI1)
Identifier: 13.3.5.1.2
Parent bin: Cell cycle organisation > mitosis and meiosis > meiotic recombination > meiotic initiation
